Nitrogen metabolism in Halomonas cupida DSM 4740
Subsystem of EMBL GEMs Halomonas cupida DSM 4740, a genome-scale metabolic model of Halomonas cupida DSM 4740. It holds 11 reactions and 10 genes.
The model file names no subsystems; reactions are grouped by the subsystem or pathway that their identifiers have in BiGG, VMH, KEGG or MetaCyc, so a group may be only a fragment of its pathway.

reaction | equation | compartment | EC | gene rule | PMID
Agmatine deaminase | Agmatine + H2O -> H+ + Ammonium + N-Carbamoylputrescine | cytosol | 3.5.3.12 | - | -
N-carbamoylputrescine amidohydrolase | 2 H+ + 2 H2O + N-Carbamoylputrescine -> Bicarbonate + Ammonium + Putrescine | cytosol | - | WP_073433749.1 | -
Cyanate aminohydrolase | Cyanate + 3 H+ + Bicarbonate -> 2 CO2 + Ammonium | cytosol | 4.2.1.104 | - | -
Allantoinase | Allantoin + H2O -> Allantoate + H+ | cytosol | 3.5.2.5 | WP_073433824.1 or WP_073436891.1 | -
GLYCL 2 | CO2 + 5,10-Methylenetetrahydrofolate + NADH + Ammonium -> Glycine + NAD+ + 5,6,7,8-Tetrahydrofolate | cytosol | 2.1.2.10 | WP_073433632.1 or WP_073434621.1 | -
Carboxylic acid dissociation | CO2 + H2O <-> Carbonic acid | cytosol | - | WP_073434559.1 or WP_073434561.1 | -
Nitric oxide dioxygenase | NADH + 2 Nitric oxide + 2 O2 -> H+ + NAD+ + 2 Nitrate | cytosol | 1.14.12.17 | WP_073435179.1 | -
Ferredoxin-nitrate reductase | 2 H+ + Nitrate + 2 Reduced ferredoxin -> H2O + Nitrite + 2 Oxidized ferredoxin | cytosol | 1.7.7.2 | WP_073433979.1 | -
Nitric oxide dioxygenase | NADPH + 2 Nitric oxide + 2 O2 -> H+ + NADP+ + 2 Nitrate | cytosol | 1.14.12.17 | WP_073435179.1 | -
Tyramine:oxygen oxidoreductase(deaminating)(flavin-containing) (periplasm) | H2O + O2 + Tyramine -> 4-Hydroxyphenylacetaldehyde + Hydrogen peroxide + Ammonium | periplasm | 1.4.99.4 | - | -
Ureidoglycolate hydrolase | 2 H+ + H2O + (-)-Ureidoglycolate -> CO2 + Glyoxylate + 2 Ammonium | cytosol | 3.5.3.19 | WP_073436890.1 | -

Genes: WP_073433824.1, WP_073436891.1, WP_073433749.1, WP_073433632.1, WP_073434621.1, WP_073434559.1, WP_073434561.1, WP_073433979.1, WP_073435179.1, WP_073436890.1